# Protein homeostasis > autophagy > phagophore expansion > ATG12-ATG5-ATG16 conjugation system

Organism: Anthoceros agrestis
Source: MapMan bin assignment (PLAZA 5.0)

Protein homeostasis > autophagy > phagophore expansion > ATG12-ATG5-ATG16 conjugation system > ubiquitin-fold protein (ATG12) (1):
- AagrBONN_evm.TU.Sc2ySwM_228.485

Protein homeostasis > autophagy > phagophore expansion > ATG12-ATG5-ATG16 conjugation system > regulatory factor (ATG5) (1):
- AagrBONN_evm.TU.Sc2ySwM_344.1639

Protein homeostasis > autophagy > phagophore expansion > ATG12-ATG5-ATG16 conjugation system > regulatory factor (ATG16) (2):
AagrBONN_evm.TU.Sc2ySwM_228.4579, AagrBONN_evm.TU.Sc2ySwM_344.121

Protein homeostasis > autophagy > phagophore expansion > ATG12-ATG5-ATG16 conjugation system > ATG12-conjugation E2 protein (ATG10) (1):
- AagrBONN_evm.TU.Sc2ySwM_344.2017

Identifier: 19.3.3.3
Parent bin: Protein homeostasis > autophagy > phagophore expansion
Child terms with annotated genes: Protein homeostasis > autophagy > phagophore expansion > ATG12-ATG5-ATG16 conjugation system > ubiquitin-fold protein (ATG12) (1); Protein homeostasis > autophagy > phagophore expansion > ATG12-ATG5-ATG16 conjugation system > regulatory factor (ATG5) (1); Protein homeostasis > autophagy > phagophore expansion > ATG12-ATG5-ATG16 conjugation system > regulatory factor (ATG16) (2); Protein homeostasis > autophagy > phagophore expansion > ATG12-ATG5-ATG16 conjugation system > ATG12-conjugation E2 protein (ATG10) (1)
